Organism: Pontibacillus chungwhensis HN14, genome GCF_030166655.1 (Bacilli); 4 of 12 orthologous groups of one pathway present.

- CpaA, Flp/Tad pilus assembly peptidase CpaA/TadV (COG4960): QNI29_RS12215 (WP_231417575.1, 168 aa)
- CpaF, Flp/Tad pilus assembly ATPase CpaF/TadA (COG4962): QNI29_RS12260 (WP_284526488.1, 407 aa)
- TadB, Flp/Tad pilus assembly platform protein TadB (COG4965): QNI29_RS12250 (WP_231416795.1, 287 aa), QNI29_RS12255 (WP_231416796.1, 319 aa)
- TadE, Flp/Tad pilus assembly protein TadE/TadG (TadG includes C-terminal von Willebrand factor A (vWFA) domain) (COG4961): QNI29_RS12235 (WP_231416792.1, 716 aa)
Not found in this genome: CpaB (COG3745), CpaC (COG4964), CpaE (COG4963), Flp (COG3847), RcpB (COG6008), TadC (COG2064), TadD (COG5010), TadF (COG6007)

Pathway or system: Flp/Tad pili.
